MapMan bin: Cell cycle organisation > germline development > gamete fusion
Species: Calamus simplicifolius
Database: MapMan bin assignment (PLAZA 5.0)
Identifier: 13.7.2
Parent bin: Cell cycle organisation > germline development
Child terms with annotated genes: Cell cycle organisation > germline development > gamete fusion > gamete membrane fusogen (HAP2) (1); Cell cycle organisation > germline development > gamete fusion > gamete fusion factor (DMP8-9) (1); Cell cycle organisation > germline development > gamete fusion > gamete adhesion factor (GEX2) (1); Cell cycle organisation > germline development > gamete fusion > gamete interaction factor (EC1) (2)

Cell cycle organisation > germline development > gamete fusion > gamete membrane fusogen (HAP2) (1):
CALSI_Maker00022612

Cell cycle organisation > germline development > gamete fusion > gamete fusion factor (DMP8-9) (1):
CALSI_Maker00009623

Cell cycle organisation > germline development > gamete fusion > gamete adhesion factor (GEX2) (1):
CALSI_Maker00023253

Cell cycle organisation > germline development > gamete fusion > gamete interaction factor (EC1) (2):
CALSI_Maker00012558 CALSI_Maker00019435
